UDP-4-deoxy-4-formamido-beta-L-arabinose biosynthesis in Pseudomonas kielensis

Class: Nucleotide-sugar biosynthesis. Proteins placed by automatic annotation (unreviewed entries).

Sub-pathway: UDP-4-deoxy-4-formamido-beta-L-arabinose from UDP-alpha-D-glucuronate
Step 1 of 3: UDP-glucuronic acid oxidase (UDP-4-keto-hexauronic acid decarboxylating) (EC 1.1.1.305); UDP-4-amino-4-deoxy-L-arabinose formyltransferase (EC 2.1.2.13). Genes: arnA (H7995_02760, A0A7X1KW09)
  UDP-alpha-D-glucuronate + NAD(+) = UDP-beta-L-threo-pentopyranos-4-ulose + CO2 + NADH [RHEA:24702]
  UDP-4-amino-4-deoxy-beta-L-arabinose + (6R)-10-formyltetrahydrofolate = UDP-4-deoxy-4-formamido-beta-L-arabinose + (6S)-5,6,7,8-tetrahydrofolate + H(+) [RHEA:24706]
